MapMan bin: Protein biosynthesis > ribosome biogenesis > rRNA biosynthesis > ITS1 rRNA removal > pre-rRNA cleavage factor (SLX9)
Species: Acer truncatum
Database: MapMan bin assignment (PLAZA 5.0)
Identifier: 17.1.1.8.2
Parent bin: Protein biosynthesis > ribosome biogenesis > rRNA biosynthesis > ITS1 rRNA removal

Genes assigned to this bin (1):
- Atru.chr5.2579
